# Fructose and mannose metabolism - Anopheles moucheti
KEGG pathway amou00051
Organism: Anopheles moucheti (Eukaryotes > Animals > Insects > Diptera)
Derived from the reference map by orthology, which does not show that the pathway is active here.
Only part of this genome's gene assignments is listed here.
Class: Metabolism > Carbohydrate metabolism

## GDP-Man biosynthesis, Man => GDP-Man (module M01015, complete in this genome)
1. D-Mannose => D-Mannose 6-phosphate. ATP + D-Mannose <=> ADP + D-Mannose 6-phosphate (R01326, EC 2.7.1.1). Catalysed by hexokinase: Hex-A (128299361).
2. D-Mannose 6-phosphate <=> D-Mannose 1-phosphate (R01818, EC 5.4.2.8). Catalysed by phosphomannomutase: Pmm2 (128299152).
3. D-Mannose 1-phosphate => GDP-mannose. GTP + D-Mannose 1-phosphate <=> Diphosphate + GDP-mannose (R00885, EC 2.7.7.13). Catalysed by mannose-1-phosphate guanylyltransferase: Gmppa (128297524), Gmppb (128301510).

## GDP-L-Fuc biosynthesis, GDP-Man => GDP-L-Fuc (module M01016, complete in this genome)
1. GDP-mannose => GDP-4-dehydro-6-deoxy-D-mannose. GDP-mannose <=> GDP-4-dehydro-6-deoxy-D-mannose + H2O (R00888, EC 4.2.1.47). Catalysed by GDPmannose 4,6-dehydratase: Gmd (128300442).
2. GDP-4-dehydro-6-deoxy-D-mannose => GDP-L-fucose. GDP-L-fucose + NADP+ <=> GDP-4-dehydro-6-deoxy-D-mannose + NADPH + H+ (R05692, EC 1.1.1.271). Catalysed by GDP-L-fucose synthase: Gmer (128304108).

## Further reactions
* D-Fructose 6-phosphate <=> D-Mannose 6-phosphate. D-Mannose 6-phosphate <=> D-Fructose 6-phosphate (R00772, EC 5.3.1.8). Catalysed by mannose-6-phosphate isomerase: Mpi (128306350).
* D-Fructose => D-Fructose 6-phosphate. ATP + D-Fructose <=> ADP + D-Fructose 6-phosphate (R00760, EC 2.7.1.1). Catalysed by hexokinase: Hex-A.
* D-Fructose 6-phosphate => D-Fructose 1,6-bisphosphate. ATP + D-Fructose 6-phosphate <=> ADP + D-Fructose 1,6-bisphosphate (R00756, EC 2.7.1.11). Catalysed by 6-phosphofructokinase 1: Pfk (128300758).
* D-Fructose 1,6-bisphosphate => D-Fructose 6-phosphate. D-Fructose 1,6-bisphosphate + H2O <=> D-Fructose 6-phosphate + Orthophosphate (R00762, EC 3.1.3.11). Catalysed by fructose-1,6-bisphosphatase I: fbp (128301175).
* D-Fructose 1,6-bisphosphate <=> D-Glyceraldehyde 3-phosphate. D-Fructose 1,6-bisphosphate <=> Glycerone phosphate + D-Glyceraldehyde 3-phosphate (R01068, EC 4.1.2.13). Catalysed by fructose-bisphosphate aldolase, class I: Ald1 (128303623).
* D-Glyceraldehyde 3-phosphate <=> Glycerone phosphate (R01015, EC 5.3.1.1). Catalysed by triosephosphate isomerase (TIM): Tpi (128303179).
* beta-D-Fructose 2,6-bisphosphate => D-Fructose 6-phosphate. beta-D-Fructose 2,6-bisphosphate + H2O <=> D-Fructose 6-phosphate + Orthophosphate (R00763, EC 3.1.3.46). Catalysed by 6-phosphofructo-2-kinase / fructose-2,6-biphosphatase 1: 128301222; 6-phosphofructo-2-kinase / fructose-2,6-biphosphatase 2: 128303588.
* D-Fructose => D-Fructose 1-phosphate. ATP + D-Fructose <=> ADP + D-Fructose 1-phosphate (R00866, EC 2.7.1.3). Catalysed by ketohexokinase: 128298798.
* D-Fructose 1-phosphate <=> Glycerone phosphate + D-Glyceraldehyde (R02568, EC 4.1.2.13). Catalysed by fructose-bisphosphate aldolase, class I: Ald1.
* D-Sorbitol <=> D-Fructose. D-Sorbitol + NAD+ <=> D-Fructose + NADH + H+ (R00875, EC 1.1.1.14). Catalysed by L-iditol 2-dehydrogenase: 128296711, 128297222, 128297474, 128306530.
* D-Sorbitol <=> alpha-D-Glucose. D-Sorbitol + NADP+ <=> alpha-D-Glucose + NADPH + H+ (R01787, EC 1.1.1.21). Catalysed by aldehyde reductase: 128296873, 128298164, 128299176, 128299178, 128299278, 128304070, 128310138.
* L-Fuconate => 2-Dehydro-3-deoxy-L-fuconate. L-Fuconate <=> 2-Dehydro-3-deoxy-L-fuconate + H2O (R03688, EC 4.2.1.68). Catalysed by L-fuconate dehydratase: 128305459.

## Modules complete in this genome
* GDP-L-Fuc biosynthesis, GDP-Man => GDP-L-Fuc (M01016)
* GDP-Man biosynthesis, Man => GDP-Man (M01015)
* GDP-Man biosynthesis, Fru-6P => GDP-Man (M01000)
